Pyridoxal 5'-phosphate salvage in Rhodovulum euryhalinum

Class: Cofactor metabolism. Proteins placed by automatic annotation (unreviewed entries).

Sub-pathway: pyridoxal 5'-phosphate from pyridoxine 5'-phosphate
Step 1 of 1: pyridoxal 5'-phosphate synthase (EC 1.4.3.5). Genes: pdxH (EV655_104136, A0A4R2KNQ9)
  pyridoxine 5'-phosphate + O2 = pyridoxal 5'-phosphate + H2O2 [RHEA:15149]
  pyridoxamine 5'-phosphate + O2 + H2O = pyridoxal 5'-phosphate + H2O2 + NH4(+) [RHEA:15817]
